D-alanine degradation in Klebsiella michiganensis KCTC 1686

Class: Amino-acid degradation. Proteins placed by automatic annotation (unreviewed entries).

Sub-pathway: NH(3) and pyruvate from D-alanine
Step 1 of 1. Genes: dadA (KOX_23495, A0A0H3HDA1)
  a D-alpha-amino acid + A + H2O = a 2-oxocarboxylate + AH2 + NH4(+) [RHEA:18125]
